Organism: Oryza glaberrima
Source: PlantRegMap (part 11 of 11)

Genes with the motif in their promoter, continued:
ORGLA04G0259100, EPlOGLG00000020268, ORGLA03G0375500, ORGLA08G0056100, ORGLA09G0123100, ORGLA04G0006900, EPlOGLG00000039284, ORGLA04G0130200, EPlOGLG00000041063, EPlOGLG00000025601, ORGLA07G0025800, ORGLA05G0146400, ORGLA03G0150400, ORGLA05G0169200, ORGLA02G0095100, EPlOGLG00000036561, ORGLA10G0069300, EPlOGLG00000012800, ORGLA03G0334100, ORGLA12G0157000, ORGLA12G0183800, ORGLA02G0312800, ORGLA08G0146700, ORGLA01G0211200, ORGLA05G0049000,
EPlOGLG00000032448, EPlOGLG00000037656

Regulon: ORGLA05G0109500 targets
